Pathway: Neuroactive ligand signaling - Anoplopoma fimbria (sablefish)
KEGG pathway afb04082
Organism: Anoplopoma fimbria (sablefish) (Eukaryotes > Animals > Fishes > other Teleostei)
Derived from the reference map by orthology, which does not show that the pathway is active here.
Class: Environmental Information Processing > Signaling molecules and interaction

## Interactions and regulation (reference wiring, genes placed by orthology)
- Key: -> activation, -| inhibition, => induced expression, =| repressed expression, --- binding, -+- dissociation, ..> indirect effect, -/- lost interaction, ... state change.
- L-Glutamate is linked to grm1b group (grm1b, grm1a, grm5b, grm5a), grm2b group (grm2b, grm2a, grm3, grm6a, grm6b, grm8a, 129108674 [GRM8]), grin3a group (grin3a, grin3bb, grin1a, grin2aa, grin2bb, grin2ba, grin2ca, grin2db, 129103632 [GRIN3B], 129101168 [GRIN1], 129091433 [GRIN2C]), gria1a group (gria1a, gria2b, gria3b, gria3a, gria4a, gria4b, 129113233 [GRIA1], 129096532 [GRIA2]), grik1a group (grik1a, grik2, grik3, grik4, grik5, 129095933 [GRIK1], 129107634 [GRIK2], 129096835 [GRIK5]) and slc1a1 group (slc1a1, slc1a9, slc1a2b, slc1a3a, slc1a6, slc1a7b, slc1a8b, slc1a7a, 129095406 [SLC1A1], 129096034 [SLC1A1], 129113642 [SLC1A1], 129102983 [SLC1A2], 129102146 [SLC1A3], 129089356 [SLC1A6], 129094620 [SLC1A7]) (relation type not given)
- grm1b group -> 129093856 [GNAQ]/129101647 [GNAQ]/129102873 [GNAQ]; gnas/129105687 [GNAS]
- 129093856 [GNAQ]/129101647 [GNAQ]/129102873 [GNAQ] -> plcb3 group (plcb3, plcb2, plcb1l, 129092102 [PLCB], 129107211 [PLCB])
- plcb3 group is linked to prkcaa group (prkcaa, prkcab, prkcg, 129095247 [PRKCB], 129099170 [PRKCB]) via Diacylglycerol
- gnas/129105687 [GNAS] -> adcy2a group (adcy2a, adcy3a, adcy5, adcy7, adcy8, adcy9a, 129088688 [ADCY1], 129094658 [ADCY1], 129097035 [ADCY2], 129107005 [ADCY3], 129099361 [ADCY6], 129099971 [ADCY6], si:dkey-206f10.1, 129098413 [ADCY9])
- adcy2a group is linked to prkacba group (prkacba, prkacab, prkacaa, prkacbb) via 3',5'-Cyclic AMP
- grm2b group -> gnb5a group (gnb5a, gnai3, gnai1, gnao1b, gnb1a, gnb1b, gnb2, gnb3b, gnb3a, gng3, gng5, gng7, gng10, gngt1, gngt2b, gng13a, gng13b, gng2, gng12b, gng12a, gng8, 129108840 [GNB5], 129106293 [GNAI], 129106370 [GNAI], 129107698 [GNAI], 129108481 [GNAO], 129092323 [GNG4], 129094082 [GNG5], 129099144 [GNG5], si:ch211-286b5.5, 129098973 [GNG12], 129094161 [GNB4])
- gnb5a group -| adcy3a group (adcy2a, adcy3a, adcy5, adcy7, adcy8, adcy9a, 129088688 [ADCY1], 129094658 [ADCY1], 129097035 [ADCY2], 129107005 [ADCY3], 129099361 [ADCY6], 129099971 [ADCY6], si:dkey-206f10.1, 129098413 [ADCY9], 129106785 [GABRR])
- Calcium cation/Sodium cation is linked to grin3a group (relation type not given)
- Sodium cation is linked to gria1a group (relation type not given)
- L-Adrenaline/L-Noradrenaline is linked to adra1d group (adra1d, adra1aa, adra1ab, 129089887 [ADRA1B], 129113234 [ADRA1B]), adrb1/adrb2a/129113426 [ADRB2], adra2a group (adra2a, adra2b, adra2db, adra2c, 129092345 [ADRA2A], 129102593 [ADRA2B], 129093714 [ADRA2C], 129107279 [ADRA2C]) and slc6a2 (relation type not given)
- adra1d group -> gna11b group (gna11b, 129094874 [GNA11], 129093856 [GNAQ], 129101647 [GNAQ], 129102873 [GNAQ])
- gna11b group -> plcb3 group
- adra2a group -> gnb5a group
- gnb5a group -| adcy2a group
- adrb1/adrb2a/129113426 [ADRB2] -> gnas/129105687 [GNAS]
- L-Adrenaline/L-Noradrenaline is linked to slc18a2/129099091 [SLC18A1_2]/129101594 [SLC18A1_2] (relation type not given)
- Sodium cation/Calcium cation is linked to grik1a group (relation type not given)
- L-Glutamate is linked to slc17a7a group (slc17a7a, slc17a6b, slc17a8, 129091529 [SLC17A6_7_8], 129108565 [SLC17A6_7_8]) (relation type not given)
- Histamine is linked to hrh1 and hrh2a/hrh2b (relation type not given)
- hrh2a/hrh2b -> gnas/129105687 [GNAS]
- hrh1 -> gna11b group
- Histamine is linked to slc18a2/129099091 [SLC18A1_2]/129101594 [SLC18A1_2] (relation type not given)
- 4-Aminobutanoate is linked to gabbr2 group (gabbr2, gabbr1b, gabbr1a, 129109734 [GABBR]), gabra4 group (gabra4, gabra6a, gabra5, gabra1, gabra6b, gabra3, gabrb2a, gabrb3, gabrb1, gabrd, gabrg2, gabrp, gabrzb, gabrb4, 129106785 [GABRR], 129089644 [GABRA], 129111980 [GABRA], 129111979 [GABRB], 129113498 [GABRB], 129094383 [GABRG], 129111603 [GABRG]) and slc6a1a group (slc6a1a, slc6a1b, slc6a1l, slc6a11b, slc6a11a, slc6a22.2, slc6a13, 129088548 [SLC6A12], 129090801 [SLC6A12], 129092765 [SLC6A12], 129092766 [SLC6A12], 129097920 [SLC6A12], 129113867 [SLC6A12], 129116910 [SLC6A12], 129117114 [SLC6A12], 129105256 [SLC6A13], 129105512 [SLC6A13], 129111911 [SLC6A13], 129112480 [SLC6A13], 129112556 [SLC6A13]) (relation type not given)
- gabbr2 group -> gnb5a group
- Glycine is linked to glra1 group (glra1, glrbb, 129095960 [GLRB], 129095737 [GLRA3]) and slc6a5/slc6a9 (relation type not given)
- Cl- is linked to glra1 group (relation type not given)
- 4-Aminobutanoate is linked to slc32a1/129100384 [SLC32A]/129107407 [SLC32A] (relation type not given)
- ATP/ADP/UTP is linked to p2ry4 group (p2ry4, p2ry11, 129100211 [P2RY1], 129094662 [P2RY2], si:dkey-6n21.13, 129092149 [P2RY6]) (relation type not given)
- p2ry4 group -> gna11b group
- ATP is linked to p2ry11 (relation type not given)
- p2ry11 -> gnas/129105687 [GNAS]
- Acetylcholine is linked to chrm3a group (chrm3a, chrm5a, 129093885 [CHRM3], 129106991 [CHRM5]), chrm2a group (chrm2a, chrm4b, chrm4a, 129108695 [CHRM2]) and chrna3 group (chrna3, chrna4b, chrna11, chrnb5a, chrnb2, chrnb4, chrna6, 129089705 [CHRNA7], 129096198 [CHRNA7], 129101537 [CHRNA7], 129108667 [CHRNA7], 129108996 [CHRNA7], 129089755 [CHRNB2], 129089712 [CHRNA6]) (relation type not given)
- chrm2a group -> gnb5a group
- chrm3a group -> gna11b group
- Glycine is linked to slc32a1/129100384 [SLC32A]/129107407 [SLC32A] (relation type not given)
- ADP/UDP-glucose is linked to 129089925 [P2RY13]/129093484 [P2RY12] (relation type not given)
- 129089925 [P2RY13]/129093484 [P2RY12] -> gnb5a group
- ATP is linked to p2rx2 group (p2rx2, p2rx1, p2rx3a, p2rx3b, p2rx4b, p2rx5, 129094385 [P2RX5]) (relation type not given)
- ATP is linked to adora1b/129105644 [ADORA1] (relation type not given)
- adora1b/129105644 [ADORA1] -> gnas/129105687 [GNAS]
- Adenosine is linked to adora2aa/adora2ab/adora2b (relation type not given)
- adora2aa/adora2ab/adora2b -> gnb5a group
- Sodium cation/Calcium cation is linked to p2rx2 group (relation type not given)
- ache/129112853 [ACHE] is linked to chata/129091686 [CHAT] via Choline
- chata/129091686 [CHAT] is linked to slc18a3b/slc18a3a via Acetylcholine
- Sodium cation/Calcium cation is linked to chrna3 group (relation type not given)
- 129096924 [POMC]/129107359 [POMC]/129111661 [POMC] -> mc4r
- mc4r -> gnas/129105687 [GNAS]
- ATP is linked to slc17a9b/129099477 [SLC17A9] (relation type not given)
- Dopamine is linked to drd1a/drd1b/129095743 [DRD1], drd5a/129091372 [DRD5]/129092709 [DRD5], drd2a group (drd2a, drd2l, drd3, drd4b, drd4-rs, 129108013 [DRD4]) and slc6a3 (relation type not given)
- drd1a/drd1b/129095743 [DRD1] -> 129093856 [GNAQ]/129101647 [GNAQ]/129102873 [GNAQ]
- drd2a group -> gnb5a group
- gnb5a group -| adcy5
- drd5a/129091372 [DRD5]/129092709 [DRD5] -> gnas group (gnas, 129089387 [GNAL], 129110705 [GNAL], 129105687 [GNAS])
- gnas group -> adcy5
- adcy5 is linked to prkacba group via 3',5'-Cyclic AMP
- Dopamine is linked to slc18a2/129099091 [SLC18A1_2]/129101594 [SLC18A1_2] (relation type not given)
- asip2b group (asip2b, agrp, 129088710 [AGRP], 129108271 [AGRP]) -| mc4r
- 129096924 [POMC]/129107359 [POMC]/129111661 [POMC] -> ogfrl1 group (ogfrl1, ogfr, oprd1a, oprd1b, oprk1, oprl1, oprm1, 129105931 [OGFR], 129110727 [OPRK1])
- ogfrl1 group -> gnb5a group
- pdyn -> ogfrl1 group
- 129089159 [PENK] -> ogfrl1 group
- tac1 -> tacr1a/129102563 [TACR1]
- tacr1a/129102563 [TACR1] -> gna11b group
- Serotonin is linked to htr2cl1/htr2b/129104980 [HTR2], htr4 group (htr4, htr6, htr7c, 129095355 [HTR4], si:dkey-247m21.3, 129092713 [HTR7]), htr1fa/htr5ab/129106797 [HTR1], 129094724 [HTR3]/129094725 [HTR3]/129098319 [HTR3] and slc6a4a/slc6a4b (relation type not given)
- htr1fa/htr5ab/129106797 [HTR1] -> gnb5a group
- htr4 group -> gnas/129105687 [GNAS]
- htr2cl1/htr2b/129104980 [HTR2] -> gna11b group
- tac1 -> tacr2
- tacr2 -> gna11b group
- tac3a/tac3b -> tacr3a/tacr3l
- tacr3a/tacr3l -> gna11b group
- Sodium cation is linked to 129094724 [HTR3]/129094725 [HTR3]/129098319 [HTR3] (relation type not given)
- Serotonin is linked to slc18a2/129099091 [SLC18A1_2]/129101594 [SLC18A1_2] (relation type not given)

## Genes
- 129091686: choline O-acetyltransferase-like [K00623; EC 2.3.1.6]
- chata (129092733): choline O-acetyltransferase [K00623; EC 2.3.1.6]
- ache (129093565): acetylcholinesterase [K01049; EC 3.1.1.7]
- 129112853: cAMP-regulated D2 protein [K01049; EC 3.1.1.7]
- prkcaa (129096510): protein kinase C, alpha, a [K02677; EC 2.7.11.13]
- prkcab (129097995): protein kinase C alpha type isoform X1 [K02677; EC 2.7.11.13]
- 129108695: muscarinic acetylcholine receptor M2-like [K04130]
- chrm2a (129112658): muscarinic acetylcholine receptor M2a [K04130]
- chrm3a (129092159): muscarinic acetylcholine receptor M3 [K04131]
- 129093885: muscarinic acetylcholine receptor M1-like [K04131]
- chrm4b (129108642): muscarinic acetylcholine receptor M4 [K04132]
- chrm4a (129111859): muscarinic acetylcholine receptor M4 [K04132]
- chrm5a (129103867): muscarinic acetylcholine receptor M5a [K04133]
- 129106991: muscarinic acetylcholine receptor M5-like isoform X1 [K04133]
- adra1aa (129101645): adrenoceptor alpha 1Aa [K04135]
- adra1ab (129102518): alpha-1A adrenergic receptor [K04135]
- 129089887: alpha-1A adrenergic receptor-like [K04136]
- 129113234: alpha-1A adrenergic receptor-like [K04136]
- adra1d (129095298): alpha-1D adrenergic receptor [K04137]
- 129092345: adrenergic receptor alpha-2A [K04138]
- adra2a (129096273): adrenergic receptor alpha-2A [K04138]
- adra2b (129101135): adrenergic receptor alpha-2B [K04139]
- 129102593: adrenergic receptor alpha-2B [K04139]
- adra2db (129090166): adrenergic receptor alpha-2C [K04140]
- 129093714: adrenergic receptor alpha-2C [K04140]
- adra2c (129096472): adrenergic receptor alpha-2C [K04140]
- 129107279: adrenergic receptor alpha-2C [K04140]
- adrb1 (129091184): beta-1 adrenergic receptor [K04141]
- adrb2a (129090432): adrenoceptor beta 2, surface a [K04142]
- 129113426: beta-2 adrenergic receptor-like [K04142]
- drd1a (129089842): D(1) dopamine receptor [K04144]
- 129095743: D(1) dopamine receptor-like [K04144]
- drd1b (129113939): dopamine receptor D1b [K04144]
- drd2a (129090507): dopamine receptor D2 [K04145]
- drd2l (129109679): dopamine receptor D2 [K04145]
- drd3 (129110842): dopamine receptor D3 [K04146]
- drd4b (129103172): dopamine receptor D4 [K04147]
- 129108013: dopamine receptor D4 [K04147]
- drd4-rs (129112672): dopamine receptor D4 [K04147]
- hrh1 (129106214): histamine H1 receptor [K04149]
- hrh2a (129090217): histamine receptor H2a [K04150]
- hrh2b (129113932): histamine receptor H2b [K04150]
- htr1fa (129104863): 5-hydroxytryptamine receptor 1F [K04153]
- 129106797: 5-hydroxytryptamine receptor 1E [K04153]
- htr2cl1 (129093839): 5-hydroxytryptamine (serotonin) receptor 2C, G protein-coupled-like 1 [K04157]
- htr2b (129094272): 5-hydroxytryptamine receptor 2B [K04157]
- 129104980: 5-hydroxytryptamine receptor 2A-like [K04157]
- htr4 (129090292): 5-hydroxytryptamine receptor 4 [K04160]
- 129095355: 5-hydroxytryptamine receptor 4 [K04160]
- si:dkey-247m21.3 (129102070): 5-hydroxytryptamine receptor 4 [K04160]
- htr5ab (129111051): 5-hydroxytryptamine (serotonin) receptor 5A, genome duplicate b [K04161]
- htr6 (129100400): LOW QUALITY PROTEIN: 5-hydroxytryptamine receptor 6 [K04162]
- 129092713: 5-hydroxytryptamine receptor 7-like [K04163]
- htr7c (129101491): 5-hydroxytryptamine receptor 7 [K04163]
- mc4r (129110712): melanocortin 4 receptor [K04202]
- oprd1a (129097250): delta-type opioid receptor [K04213]
- oprd1b (129110166): delta-type opioid receptor [K04213]
- 129110727: kappa-type opioid receptor [K04214]
- oprk1 (129114945): kappa-type opioid receptor [K04214]
- oprm1 (129092010): mu-type opioid receptor [K04215]
- oprl1 (129099782): nociceptin receptor [K04216]
- tacr1a (129101399): tachykinin receptor 1a [K04222]
- 129102563: substance-P receptor-like [K04222]
- tacr2 (129105197): substance-K receptor [K04223]
- tacr3a (129096108): tachykinin receptor 3a [K04224]
- tacr3l (129096109): tachykinin receptor 3-like [K04224]
- adora1b (129100249): adenosine receptor A1b [K04265]
- 129105644: adenosine receptor A1-like [K04265]
- adora2aa (129101296): adenosine A2a receptor a [K04266]
- adora2ab (129102419): LOW QUALITY PROTEIN: adenosine A2a receptor b [K04266]
- adora2b (129113858): adenosine receptor A2b [K04267]
- 129094662: P2Y purinoceptor 2 [K04269]
- 129100211: P2Y purinoceptor 1-like [K04270]
- p2ry4 (129090063): P2Y purinoceptor 4 [K04271]
- si:dkey-6n21.13 (129093704): P2Y purinoceptor 4 [K04271]
- 129092149: P2Y purinoceptor 6 [K04272]
- 129093484: P2Y purinoceptor 12 [K04298]
- prkacba (129094159): protein kinase, cAMP-dependent, catalytic, beta a isoform X1 [K04345; EC 2.7.11.11]
- prkacab (129095446): cAMP-dependent protein kinase catalytic subunit alpha [K04345; EC 2.7.11.11]
- prkacaa (129098873): protein kinase, cAMP-dependent, catalytic, alpha, genome duplicate a isoform X1 [K04345; EC 2.7.11.11]
- prkacbb (129113516): protein kinase, cAMP-dependent, catalytic, beta b [K04345; EC 2.7.11.11]
- gng12b (129094911): guanine nucleotide-binding protein G(I)\/G(S)\/G(O) subunit gamma-12 [K04347]
- 129098973: guanine nucleotide-binding protein G(I)\/G(S)\/G(O) subunit gamma-7-like [K04347]
- gng12a (129114991): guanine nucleotide-binding protein G(I)\/G(S)\/G(O) subunit gamma-12a [K04347]
- 129108481: guanine nucleotide-binding protein G(o) subunit alpha isoform X1 [K04534]
- gnao1b (129108748): guanine nucleotide binding protein (G protein), alpha activating activity polypeptide O, b [K04534]
- gnb1a (129099669): guanine nucleotide-binding protein G(I)\/G(S)\/G(T) subunit beta-1 [K04536]
- gnb1b (129105291): guanine nucleotide binding protein (G protein), beta polypeptide 1b [K04536]
- gnb2 (129113080): guanine nucleotide-binding protein G(I)\/G(S)\/G(T) subunit beta-2 [K04537]
- 129094161: guanine nucleotide-binding protein subunit beta-4 [K04538]
- gnb5a (129108232): guanine nucleotide-binding protein subunit beta-5a [K04539]
- 129108840: guanine nucleotide-binding protein subunit beta-5-like isoform X1 [K04539]
- gng3 (129113115): guanine nucleotide-binding protein G(I)/G(S)/G(O) subunit gamma-3 [K04540]
- 129092323: guanine nucleotide-binding protein G(I)/G(S)/G(O) subunit gamma-4 [K04541]
- 129094082: guanine nucleotide-binding protein G(I)\/G(S)\/G(O) subunit gamma-5-like [K04542]
- 129099144: guanine nucleotide-binding protein G(I)\/G(S)\/G(O) subunit gamma-5-like [K04542]
- gng5 (129114457): guanine nucleotide-binding protein G(I)\/G(S)\/G(O) subunit gamma-5 [K04542]
- gng7 (129103728): guanine nucleotide-binding protein G(I)\/G(S)\/G(O) subunit gamma-7 [K04543]
- gng8 (129113763): guanine nucleotide-binding protein G(I)/G(S)/G(O) subunit gamma-8 [K04544]
- si:ch211-286b5.5 (129096464): guanine nucleotide-binding protein G(I)/G(S)/G(O) subunit gamma-10 [K04545]
- gng10 (129102666): guanine nucleotide-binding protein G(I)/G(S)/G(O) subunit gamma-10 [K04545]
- gng13a (129096324): guanine nucleotide-binding protein G(I)/G(S)/G(O) subunit gamma-13 [K04547]
- gng13b (129098650): guanine nucleotide-binding protein G(I)/G(S)/G(O) subunit gamma-13 [K04547]
- gngt1 (129096790): guanine nucleotide-binding protein G(T) subunit gamma-T1 [K04548]
- gngt2b (129091421): guanine nucleotide-binding protein G(I)/G(S)/G(O) subunit gamma-T2 [K04549]
- grm1b (129103464): metabotropic glutamate receptor 1b [K04603]
- grm1a (129107288): metabotropic glutamate receptor 1 [K04603]
- grm5b (129108672): LOW QUALITY PROTEIN: metabotropic glutamate receptor 5b [K04604]
- grm5a (129113160): glutamate receptor, metabotropic 5a [K04604]
- grm2b (129105589): metabotropic glutamate receptor 2 [K04605]
- grm2a (129105804): metabotropic glutamate receptor 2 [K04605]
- grm3 (129108084): metabotropic glutamate receptor 3 [K04606]
- grm6a (129091105): metabotropic glutamate receptor 6 [K04608]
- grm6b (129105677): metabotropic glutamate receptor 6 [K04608]
- 129108674: metabotropic glutamate receptor 8 [K04610]
- grm8a (129112340): metabotropic glutamate receptor 8 [K04610]
- gabbr2 (129097572): gamma-aminobutyric acid type B receptor [K04615]
- gabbr1b (129097792): gamma-aminobutyric acid type B receptor [K04615]
- 129109734: gamma-aminobutyric acid type B receptor [K04615]
- gabbr1a (129109974): gamma-aminobutyric acid type B receptor [K04615]
- gnai3 (129099227): guanine nucleotide-binding protein G(i) subunit alpha [K04630]
- 129106293: guanine nucleotide-binding protein G(i) subunit alpha-2-like [K04630]
- 129106370: guanine nucleotide-binding protein G(i) subunit alpha-2 [K04630]
- 129107698: guanine nucleotide-binding protein G(i) subunit alpha-1 [K04630]
- gnai1 (129112396): guanine nucleotide-binding protein G(i) subunit alpha-1 [K04630]
- gnas (129099344): guanine nucleotide-binding protein G(s) subunit alpha [K04632]
- 129105687: guanine nucleotide-binding protein G(s) subunit alpha-like [K04632]
- 129089387: guanine nucleotide-binding protein G(olf) subunit alpha isoform X1 [K04633]
- 129110705: guanine nucleotide-binding protein G(olf) subunit alpha-like isoform X1 [K04633]
- 129093856: guanine nucleotide-binding protein G(q) subunit alpha-like [K04634]
- 129101647: guanine nucleotide-binding protein G(q) subunit alpha [K04634]
- 129102873: guanine nucleotide-binding protein G(q) subunit alpha-like [K04634]
- 129094874: guanine nucleotide-binding protein G(q) subunit alpha isoform X1 [K04635]
- gna11b (129103986): guanine nucleotide-binding protein subunit alpha-11b isoform X1 [K04635]
- chrna3 (129100227): nicotinic acetylcholine receptor alpha-3 [K04805]
- chrna4b (129099267): nicotinic acetylcholine receptor alpha-4 [K04806]
- 129089712: nicotinic acetylcholine receptor alpha-6 [K04808]
- chrna6 (129095477): nicotinic acetylcholine receptor alpha-6 [K04808]
- 129089705: neuronal acetylcholine receptor subunit alpha-7-like [K04809]
- 129096198: neuronal acetylcholine receptor subunit alpha-7-like [K04809]
- chrna11 (129097469): cholinergic receptor, nicotinic, alpha 11 [K04809]
- 129101537: neuronal acetylcholine receptor subunit alpha-7-like [K04809]
- 129108667: neuronal acetylcholine receptor subunit alpha-7 [K04809]
- 129108996: neuronal acetylcholine receptor subunit alpha-7-like isoform X1 [K04809]
- 129089755: nicotinic acetylcholine receptor beta-2 [K04813]
- chrnb5a (129095780): nicotinic acetylcholine receptor beta-2 [K04813]
- chrnb2 (129109160): nicotinic acetylcholine receptor beta-2 [K04813]
- chrnb4 (129099175): nicotinic acetylcholine receptor beta-4 [K04815]
- 129094724: uncharacterized protein LOC129094724 [K04819]
- 129094725: 5-hydroxytryptamine receptor 3A-like [K04819]
- 129098319: 5-hydroxytryptamine receptor 3A-like [K04819]
- slc6a1a (129099243): LOW QUALITY PROTEIN: sodium- and chloride-dependent GABA transporter 1a [K05034]
- slc6a1b (129105532): sodium- and chloride-dependent GABA transporter 1b [K05034]
- slc6a1l (129112558): sodium- and chloride-dependent GABA transporter 1 [K05034]
- slc6a2 (129099286): sodium-dependent noradrenaline transporter [K05035]
- slc6a3 (129109450): sodium-dependent dopamine transporter [K05036]
- slc6a4a (129090417): solute carrier family 6 member 4a [K05037]
- slc6a4b (129101284): solute carrier family 6 member 4b [K05037]
- slc6a5 (129100602): sodium- and chloride-dependent glycine transporter 2 [K05038]
- slc6a9 (129114795): sodium- and chloride-dependent glycine transporter 1 [K05038]
- slc6a11b (129105531): sodium- and chloride-dependent GABA transporter 3 [K05044]
- 129088548: sodium- and chloride-dependent betaine transporter-like [K05045]
- 129090801: sodium- and chloride-dependent GABA transporter 2-like [K05045]
- 129092765: sodium- and chloride-dependent betaine transporter-like [K05045]
- 129092766: sodium- and chloride-dependent betaine transporter-like [K05045]
- 129097920: sodium- and chloride-dependent GABA transporter 3-like [K05045]
- slc6a11a (129105513): solute carrier family 6 member 11a [K05045]
- 129113867: sodium- and chloride-dependent GABA transporter 2-like [K05045]
- 129116910: LOW QUALITY PROTEIN: sodium- and chloride-dependent betaine transporter-like [K05045]
- 129117114: sodium- and chloride-dependent GABA transporter 3-like [K05045]
- 129105256: sodium- and chloride-dependent GABA transporter 2-like isoform X1 [K05046]
- 129105512: sodium- and chloride-dependent GABA transporter 2-like [K05046]
- slc6a22.2 (129106475): solute carrier family 6 member 22, tandem duplicate 2 [K05046]
- slc6a13 (129107724): sodium- and chloride-dependent GABA transporter 2 isoform X1 [K05046]
- 129111911: sodium- and chloride-dependent GABA transporter 2-like isoform X1 [K05046]
- 129112480: sodium- and chloride-dependent GABA transporter 2-like isoform X1 [K05046]
- 129112556: sodium- and chloride-dependent GABA transporter 2-like [K05046]
- gabra4 (129089637): gamma-aminobutyric acid receptor subunit alpha [K05175]
- 129089644: gamma-aminobutyric acid receptor subunit alpha [K05175]
- gabra6a (129090540): gamma-aminobutyric acid receptor subunit alpha [K05175]
- gabra5 (129095021): gamma-aminobutyric acid receptor subunit alpha [K05175]
- 129111980: gamma-aminobutyric acid receptor subunit alpha [K05175]
- gabra1 (129113138): gamma-aminobutyric acid receptor subunit alpha [K05175]
- gabra6b (129113318): gamma-aminobutyric acid receptor subunit alpha [K05175]
- gabra3 (129113941): gamma-aminobutyric acid receptor subunit alpha [K05175]
- gabrb2a (129090009): gamma-aminobutyric acid receptor subunit beta [K05181]
- gabrb3 (129095022): gamma-aminobutyric acid receptor subunit beta [K05181]
- gabrb1 (129103079): gamma-aminobutyric acid receptor subunit beta [K05181]
- 129111979: gamma-aminobutyric acid receptor subunit beta [K05181]
- 129113498: gamma-aminobutyric acid receptor subunit beta [K05181]
- gabrd (129099845): gamma-aminobutyric acid receptor subunit delta [K05184]
- 129094383: gamma-aminobutyric acid receptor subunit gamma-3 [K05186]
- 129111603: gamma-aminobutyric acid receptor subunit gamma-3-like [K05186]
- gabrg2 (129113165): gamma-aminobutyric acid receptor subunit gamma-2 isoform X1 [K05186]
- gabrp (129090232): gamma-aminobutyric acid receptor subunit pi [K05189]
- gabrzb (129092784): gamma-aminobutyric acid receptor subunit pi [K05189]
- 129106785: gamma-aminobutyric acid receptor subunit rho-2-like [K05190]
- gabrb4 (129113387): gamma-aminobutyric acid receptor subunit theta [K05192]
- glra1 (129089784): LOW QUALITY PROTEIN: glycine receptor subunit alphaZ1 [K05193]
- 129095737: glycine receptor alpha-3 [K05195]
- glrbb (129090221): glycine receptor, beta b [K05196]
- 129095960: glycine receptor subunit beta-like [K05196]
- gria1a (129090379): glutamate receptor 1 [K05197]
- 129113233: glutamate receptor 1 [K05197]
- gria2b (129090436): glutamate receptor 2 [K05198]
- 129096532: glutamate receptor 2 [K05198]
- gria3b (129090344): glutamate receptor 3 [K05199]
- gria3a (129113120): glutamate receptor 3 [K05199]
- gria4a (129095034): glutamate receptor 4 [K05200]
- gria4b (129113734): glutamate receptor 4 [K05200]
- 129095933: glutamate receptor, ionotropic kainate 1 [K05201]
- grik1a (129114082): glutamate receptor, ionotropic kainate 1 [K05201]
- 129107634: glutamate receptor, ionotropic kainate 2 [K05202]
- grik2 (129110214): glutamate receptor, ionotropic kainate 2 [K05202]
- grik3 (129108969): glutamate receptor, ionotropic kainate 3 [K05203]
- grik4 (129108516): glutamate receptor, ionotropic kainate 4 [K05204]
- 129096835: glutamate receptor, ionotropic kainate 5 [K05205]
- grik5 (129110289): glutamate receptor, ionotropic kainate 5 [K05205]
- 129101168: glutamate receptor ionotropic, NMDA 1-like [K05208]
- grin1a (129102404): glutamate receptor ionotropic, NMDA 1a isoform X1 [K05208]
- grin2aa (129098255): LOW QUALITY PROTEIN: glutamate receptor ionotropic, NMDA 2A [K05209]
- grin2bb (129095433): glutamate receptor, ionotropic, N-methyl D-aspartate 2B, genome duplicate b [K05210]
- grin2ba (129098667): glutamate receptor ionotropic, NMDA 2B [K05210]
- 129091433: glutamate receptor ionotropic, NMDA 2C-like [K05211]
- grin2ca (129098757): glutamate receptor, ionotropic, N-methyl D-aspartate 2Ca [K05211]
- grin2db (129109294): LOW QUALITY PROTEIN: glutamate receptor ionotropic, NMDA 2D [K05212]
- grin3a (129102665): glutamate receptor ionotropic, NMDA 3A [K05213]
- grin3bb (129094894): LOW QUALITY PROTEIN: glutamate receptor ionotropic, NMDA 3B [K05214]
- 129103632: LOW QUALITY PROTEIN: glutamate receptor ionotropic, NMDA 3B-like [K05214]
- p2rx1 (129113134): P2X purinoceptor 1 isoform X1 [K05215]
- p2rx2 (129101629): P2X purinoceptor 2 [K05216]
- p2rx3a (129089753): P2X purinoceptor 3a [K05217]
- p2rx3b (129095424): P2X purinoceptor 3b [K05217]
- p2rx4b (129100689): P2X purinoceptor 4b [K05218]
- 129094385: LOW QUALITY PROTEIN: P2X purinoceptor 5-like [K05219]
- p2rx5 (129113096): P2X purinoceptor 5 [K05219]
- 129096924: pro-opiomelanocortin-like [K05228]
- 129107359: pro-opiomelanocortin-like [K05228]
- 129111661: pro-opiomelanocortin-like [K05228]
- 129088710: agouti-related protein-like [K05231]
- asip2b (129089214): agouti-signaling protein 2b [K05231]
- agrp (129107334): agouti-related protein [K05231]
- 129108271: agouti-related protein-like [K05231]
- tac1 (129096776): tachykinin 1 [K05239]
- tac3a (129100353): tachykinin 3 [K05240]
- tac3b (129105209): tachykinin 3 [K05240]
- slc1a1 (129093085): excitatory amino acid transporter 3 isoform X1 [K05612]
- 129095406: excitatory amino acid transporter 3-like [K05612]
- 129096034: excitatory amino acid transporter 3-like [K05612]
- 129113642: excitatory amino acid transporter 3-like [K05612]
- slc1a9 (129097865): LOW QUALITY PROTEIN: solute carrier family 1 member 9 [K05613]
- 129102983: excitatory amino acid transporter 2-like [K05613]
- slc1a2b (129108144): excitatory amino acid transporter 2b [K05613]
- slc1a3a (129101070): LOW QUALITY PROTEIN: solute carrier family 1 member 3a [K05614]
- 129102146: excitatory amino acid transporter 1-like [K05614]
- 129089356: LOW QUALITY PROTEIN: excitatory amino acid transporter 4-like [K05617]
- slc1a6 (129095067): excitatory amino acid transporter 4 [K05617]
- slc1a7b (129094465): solute carrier family 1 member 7b [K05618]
- 129094620: excitatory amino acid transporter 5-like [K05618]
- slc1a8b (129103909): solute carrier family 1 member 8b [K05618]
- slc1a7a (129110660): solute carrier family 1 member 7a [K05618]
- 129091372: D(5)-like dopamine receptor [K05840]
- 129092709: D(1)-like dopamine receptor [K05840]
- drd5a (129106166): D(1B) dopamine receptor [K05840]
- 129092102: 1-phosphatidylinositol 4,5-bisphosphate phosphodiesterase beta-1 [K05858; EC 3.1.4.11]
- plcb3 (129093115): 1-phosphatidylinositol 4,5-bisphosphate phosphodiesterase beta-3 [K05858; EC 3.1.4.11]
- plcb2 (129103018): 1-phosphatidylinositol 4,5-bisphosphate phosphodiesterase beta-2 [K05858; EC 3.1.4.11]
- plcb1l (129106900): 1-phosphatidylinositol 4,5-bisphosphate phosphodiesterase beta-1 [K05858; EC 3.1.4.11]
- 129107211: 1-phosphatidylinositol 4,5-bisphosphate phosphodiesterase beta-4-like [K05858; EC 3.1.4.11]
- gnb3b (129096907): guanine nucleotide-binding protein G(I)\/G(S)\/G(T) subunit beta-3b [K07825]
- gnb3a (129109558): guanine nucleotide-binding protein G(I)\/G(S)\/G(T) subunit beta-3a [K07825]
- gng2 (129103400): guanine nucleotide-binding protein G(I)\/G(S)\/G(O) subunit gamma-2 [K07826]
- 129088688: adenylate cyclase type 1-like [K08041; EC 4.6.1.1]
- 129094658: adenylate cyclase type 1-like [K08041; EC 4.6.1.1]
- 129097035: adenylate cyclase type 2-like isoform X1 [K08042; EC 4.6.1.1]
- adcy2a (129109595): adenylate cyclase type 2 [K08042; EC 4.6.1.1]
- 129107005: adenylate cyclase type 3-like [K08043; EC 4.6.1.1]
- adcy3a (129110257): adenylate cyclase type 3 isoform X1 [K08043; EC 4.6.1.1]
- adcy5 (129104443): adenylate cyclase type 5 [K08045; EC 4.6.1.1]
- 129099361: LOW QUALITY PROTEIN: adenylate cyclase type 6-like [K08046; EC 4.6.1.1]
- 129099971: LOW QUALITY PROTEIN: adenylate cyclase type 6-like [K08046; EC 4.6.1.1]
- adcy7 (129105651): adenylate cyclase type 7 [K08047; EC 4.6.1.1]
- si:dkey-206f10.1 (129107575): adenylate cyclase type 8 [K08048; EC 4.6.1.1]
- adcy8 (129112315): adenylate cyclase type 8 [K08048; EC 4.6.1.1]
- adcy9a (129095336): LOW QUALITY PROTEIN: adenylate cyclase type 9 [K08049; EC 4.6.1.1]
- 129098413: adenylate cyclase type 9-like [K08049; EC 4.6.1.1]
- slc18a2 (129092539): synaptic vesicular amine transporter [K08155]
- 129099091: synaptic vesicular amine transporter-like [K08155]
- 129101594: LOW QUALITY PROTEIN: chromaffin granule amine transporter-like [K08155]
- p2ry11 (129098358): P2Y purinoceptor 11 [K08387]
- 129089925: P2Y purinoceptor 13-like isoform X1 [K08388]
- 129091529: vesicular glutamate transporter 1-like [K12302]
- slc17a7a (129098843): solute carrier family 17 member 7a isoform X1 [K12302]
- slc17a6b (129107060): vesicular glutamate transporter 2.1 [K12302]
- 129108565: vesicular glutamate transporter 2.1-like [K12302]
- slc17a8 (129108638): vesicular glutamate transporter 3 [K12302]
- 129099477: solute carrier family 17 member 9-like [K12303]
- slc17a9b (129099820): solute carrier family 17 member 9b [K12303]
- 129090419: high-affinity choline transporter 1-like [K14387]
- 129092120: high-affinity choline transporter 1-like [K14387]
- 129092614: high-affinity choline transporter 1-like [K14387]
- 129092712: high-affinity choline transporter 1-like [K14387]
- 129095617: high affinity choline transporter 1-like [K14387]
- 129096240: high-affinity choline transporter 1-like [K14387]
- slc5a7a (129099473): high-affinity choline transporter 1 [K14387]
- 129104940: high-affinity choline transporter 1-like [K14387]
- 129108222: high-affinity choline transporter 1-like isoform X1 [K14387]
- 129111486: high-affinity choline transporter 1-like [K14387]
- 129111741: high-affinity choline transporter 1-like isoform X1 [K14387]
- 129111742: high-affinity choline transporter 1-like [K14387]
- slc18a3b (129091744): probable vesicular acetylcholine transporter-B [K14636]
- slc18a3a (129092796): probable vesicular acetylcholine transporter-A [K14636]
- 129100384: vesicular inhibitory amino acid transporter-like [K15015]
- slc32a1 (129106402): vesicular inhibitory amino acid transporter [K15015]
- 129107407: LOW QUALITY PROTEIN: vesicular inhibitory amino acid transporter-like [K15015]
- pdyn (129100300): proenkephalin-B [K15840]
- 129089159: proenkephalin-A-like [K18832]
- 129095247: protein kinase C beta type isoform X1 [K19662; EC 2.7.11.13]
- 129099170: LOW QUALITY PROTEIN: protein kinase C beta type-like [K19662; EC 2.7.11.13]
- prkcg (129109298): protein kinase C alpha type [K19663; EC 2.7.11.13]
- ogfrl1 (129092222): opioid growth factor receptor [K27951]
- ogfr (129099924): opioid growth factor receptor [K27951]
- 129105931: opioid growth factor receptor [K27951]
